Pantothenate and CoA biosynthesis in Plasmodium vivax (strain Salvador I)
Subsystem of Path2Models BMID000000140658, a genome-scale metabolic model of Plasmodium vivax (strain Salvador I). It holds 5 reactions and 4 genes.
The model assigns no subsystems; reactions are grouped by the KEGG pathway of their KEGG reaction, so a group may be only a fragment of its pathway. Arrows are two-way because the pipeline did not curate directions.

1. ATP:dephospho-CoA 3'-phosphotransferase, EC 2.7.1.24
   H(+) + CoA + ADP <-> ATP + 3'-dephospho-CoA(2-)  (intracellular)
   Genes: PVX_118305

2. CoA:apo-[acyl-carrier-protein] pantetheinephosphotransferase, EC 2.7.8.-, 2.7.8.7
   CoA + apo-[acyl-carrier protein] <-> adenosine 3',5'-bisphosphate + holo-[acyl-carrier protein]  (intracellular)
   Genes: PVX_090105

3. N-[(R)-4'-Phosphopantothenoyl]-L-cysteine carboxy-lyase, EC 4.1.1.36
   H(+) + N-[(R)-4-phosphonatopantothenoyl]-L-cysteinate <-> CO(2) + D-pantetheine 4'-phosphate  (intracellular)
   Genes: PVX_089600

4. (R)-4'-Phosphopantothenate:L-cysteine ligase, EC 6.3.2.5
   H(+) + diphosphate(3-) + AMP + N-[(R)-4-phosphonatopantothenoyl]-L-cysteinate <-> ATP + (R)-4'-phosphopantothenate + L-cysteine zwitterion  (intracellular)
   Genes: PVX_000630

5. (R)-4'-Phosphopantothenate:L-cysteine ligase, EC 6.3.2.5
   (R)-4'-phosphopantothenate + L-cysteine zwitterion + CTP(3-) <-> H(+) + diphosphate(3-) + CMP + N-[(R)-4-phosphonatopantothenoyl]-L-cysteinate  (intracellular)
   Genes: PVX_000630

Genes: PVX_118305, PVX_090105, PVX_089600, PVX_000630